Reproductive structure development

Organism: Dioscorea rotundata
Source: Plant Reactome R-DRO-9031669; GO: reproductive structure development (GO:0048608)

Inferred computationally, by protein orthology, from the curated rice pathway; names of forms and residue numbers follow that pathway's proteins.

Part of: Growth and developmental processes
Sub-pathways:
- Reproductive meristem phase change
- Flower development
- Inflorescence development
- Anther and pollen development
- Seed development

Participating genes (sub-pathways included) (104): DRNTG_06954, DRNTG_07621, DRNTG_09601, DRNTG_12593, DRNTG_28375, DRNTG_29412, DRNTG_29918, LOC120249373, LOC120249548, LOC120249942, LOC120250154, LOC120250268, LOC120250394, LOC120250563, LOC120251481, LOC120251483, LOC120251581, LOC120251684, LOC120252532, LOC120252698, LOC120252801, LOC120252817, LOC120253039, LOC120253675, LOC120253880, LOC120255156, LOC120255851, LOC120256325, LOC120257991, LOC120258831, LOC120258946, LOC120258962, LOC120259273, LOC120259552, LOC120260721, LOC120261065, LOC120261084, LOC120261147, LOC120261240, LOC120261270, LOC120261630, LOC120261804, LOC120262557, LOC120262844, LOC120262857, LOC120263360, LOC120263506, LOC120263862, LOC120263985, LOC120264375, LOC120264624, LOC120264767, LOC120264853, LOC120264911, LOC120265461, LOC120266738, LOC120266966, LOC120267031, LOC120267047, LOC120268234, LOC120268818, LOC120268835, LOC120269376, LOC120270461, LOC120272002, LOC120272050, LOC120272149, LOC120272300, LOC120273088, LOC120273535, LOC120274783, LOC120275453, LOC120275535, LOC120275557, LOC120275835, LOC120275982, LOC120276448, LOC120276531, LOC120276670, LOC120277067, LOC120277363, LOC120277912, LOC120278020, LOC120278183, LOC120278985, LOC120279111, LOC120279609, LOC120280185, LOC120280261, LOC120280515, LOC120280570, LOC120280623, LOC120280652, LOC120281338, LOC120281825, LOC120282023, LOC120282028, LOC120282048, LOC120282264, LOC120282486, LOC120282714, LOC120283352, LOC120283399, LOC120283435